(R)-pantothenate biosynthesis in Pseudovirgaria hyperparasitica

Class: Cofactor biosynthesis. Proteins placed by automatic annotation (unreviewed entries).

Sub-pathway: (R)-pantoate from 3-methyl-2-oxobutanoate
Step 1 of 2: 3-methyl-2-oxobutanoate hydroxymethyltransferase (EC 2.1.2.11). Genes: EJ05DRAFT_474209 (A0A6A6WFF5)
  (6R)-5,10-methylene-5,6,7,8-tetrahydrofolate + 3-methyl-2-oxobutanoate + H2O = 2-dehydropantoate + (6S)-5,6,7,8-tetrahydrofolate [RHEA:11824]

Sub-pathway: (R)-pantothenate from (R)-pantoate and beta-alanine
Step 1 of 1: pantoate--beta-alanine ligase (AMP-forming) (EC 6.3.2.1). Genes: EJ05DRAFT_502786 (A0A6A6W001)
  (R)-pantoate + beta-alanine + ATP = (R)-pantothenate + AMP + diphosphate + H(+) [RHEA:10912]
